Organism: Desulfotalea psychrophila LSv54. Proteins placed by automatic annotation (unreviewed entries).

Member: enoyl-[acyl-carrier-protein] reductase (NADH) (EC 1.3.1.9). Genes: DP1027 (Q6APG8), DP0923 (Q6APS2)
  a 2,3-saturated acyl-[ACP] + NAD(+) = a (2E)-enoyl-[ACP] + NADH + H(+) [RHEA:10240]
Member: 3-oxoacyl-[acyl-carrier-protein] reductase (EC 1.1.1.100). Genes: DP2790 (Q6AJG1)
  a (3R)-hydroxyacyl-[ACP] + NADP(+) = a 3-oxoacyl-[ACP] + NADPH + H(+) [RHEA:17397]
Member: beta-ketoacyl-[acyl-carrier-protein] synthase I (EC 2.3.1.41); beta-ketoacyl-[acyl-carrier-protein] synthase II (EC 2.3.1.179). Genes: DP2788 (Q6AJG3)
  a fatty acyl-[ACP] + malonyl-[ACP] + H(+) = a 3-oxoacyl-[ACP] + holo-[ACP] + CO2 [RHEA:22836]
  (9Z)-hexadecenoyl-[ACP] + malonyl-[ACP] + H(+) = 3-oxo-(11Z)-octadecenoyl-[ACP] + holo-[ACP] + CO2 [RHEA:55040]
Other members. Genes: acpP (DP2789, Q6AJG2), acpP (DP1858, Q6AM38)

Pathway: fatty acid biosynthesis (lipid metabolism) in Desulfotalea psychrophila LSv54.
